Ubiquinone biosynthesis in Cognaticolwellia beringensis

Class: Cofactor biosynthesis. Proteins placed by automatic annotation (unreviewed entries).

Member: chorismate lyase (EC 4.1.3.40). Genes: ubiC (B5D82_07275, A0A222G6Y6)
  chorismate = 4-hydroxybenzoate + pyruvate [RHEA:16505]
Member: 4-hydroxybenzoate polyprenyltransferase (EC 2.5.1.39). Genes: ubiA (B5D82_07270, A0A222GEY0)
  all-trans-octaprenyl diphosphate + 4-hydroxybenzoate = 4-hydroxy-3-(all-trans-octaprenyl)benzoate + diphosphate [RHEA:27782]
Member: 2-methoxy-6-polyprenyl-1,4-benzoquinol methylase (EC 2.1.1.201); demethylmenaquinone methyltransferase (EC 2.1.1.163). Genes: ubiE (B5D82_08810, A0A222GDL2)
  a 2-methoxy-6-(all-trans-polyprenyl)benzene-1,4-diol + S-adenosyl-L-methionine = a 5-methoxy-2-methyl-3-(all-trans-polyprenyl)benzene-1,4-diol + S-adenosyl-L-homocysteine + H(+) [RHEA:28286]
  a 2-demethylmenaquinol + S-adenosyl-L-methionine = a menaquinol + S-adenosyl-L-homocysteine + H(+) [RHEA:42640]
Member: 4-hydroxy-3-polyprenylbenzoate decarboxylase (EC 4.1.1.98). Genes: ubiD (B5D82_08555, A0A222G7F9)
  a 4-hydroxy-3-(all-trans-polyprenyl)benzoate + H(+) = a 2-(all-trans-polyprenyl)phenol + CO2 [RHEA:41680]
Member: 3-demethylubiquinol 3-O-methyltransferase (EC 2.1.1.64); 2-polyprenyl-6-hydroxyphenol methylase (EC 2.1.1.222). Genes: ubiG (B5D82_16840, A0A222GDW9)
  a 3-demethylubiquinol + S-adenosyl-L-methionine = a ubiquinol + S-adenosyl-L-homocysteine + H(+) [RHEA:44380]
  a 3-(all-trans-polyprenyl)benzene-1,2-diol + S-adenosyl-L-methionine = a 2-methoxy-6-(all-trans-polyprenyl)phenol + S-adenosyl-L-homocysteine + H(+) [RHEA:31411]
Other members. Genes: ubiF (B5D82_03635, A0A222G566), B5D82_04005 (A0A222G589), ubiJ (B5D82_08805, A0A222G7G3), ubiB (B5D82_08800, A0A222G7H8), ubiK (B5D82_08780, A0A222G7Y6), B5D82_04000 (A0A222GDV3)
